Pathway: Biotin metabolism - Eutrema salsugineum (saltwater cress)
KEGG pathway eus00780
Organism: Eutrema salsugineum (saltwater cress) (Eukaryotes > Plants > Eudicots > Mustard family)
The steps and any description are KEGG's general ones. This genome's genes are matched to them by orthology.
Class: Metabolism > Metabolism of cofactors and vitamins

[Biotin biosynthesis, pimeloyl-ACP/CoA => biotin (module M00123, complete in this genome)]
1) Pimeloyl-[acyl-carrier protein] => 8-Amino-7-oxononanoate. Pimeloyl-[acyl-carrier protein] + L-Alanine <=> 8-Amino-7-oxononanoate + Acyl-carrier protein + CO2 (R10124, EC 2.3.1.47). Catalysed by 8-amino-7-oxononanoate synthase: EUTSA_v10013434mg.
2) New starting compound: Pimeloyl-CoA => 8-Amino-7-oxononanoate. Pimeloyl-CoA + L-Alanine <=> 8-Amino-7-oxononanoate + CoA + CO2 (R03210, EC 2.3.1.47). Catalysed by 8-amino-7-oxononanoate synthase: EUTSA_v10013434mg.
3) 8-Amino-7-oxononanoate => 7,8-Diaminononanoate. S-Adenosyl-L-methionine + 8-Amino-7-oxononanoate <=> S-Adenosyl-4-methylthio-2-oxobutanoate + 7,8-Diaminononanoate (R03231, EC 2.6.1.62). Catalysed by bifunctional dethiobiotin synthetase / spermidine---8-amino-7-oxononanoate transaminase: EUTSA_v10012677mg.
4) 7,8-Diaminononanoate => Dethiobiotin. ATP + 7,8-Diaminononanoate + CO2 <=> ADP + Orthophosphate + Dethiobiotin (R03182, EC 6.3.3.3). Catalysed by bifunctional dethiobiotin synthetase / spermidine---8-amino-7-oxononanoate transaminase: EUTSA_v10012677mg.
5) Dethiobiotin => Biotin. Dethiobiotin + Sulfur donor + 2 S-Adenosyl-L-methionine + 2 e- + 2 H+ <=> Biotin + 2 L-Methionine + 2 5'-Deoxyadenosine (R01078, EC 2.8.1.6). Catalysed by biotin synthase: EUTSA_v10001495mg.

[Pimeloyl-ACP biosynthesis, BioC-BioH pathway, malonyl-ACP => pimeloyl-ACP (module M00572, partly present)]
1) Malonyl-[acyl-carrier protein] => Malonyl-[acp] methyl ester. Reaction R09543. No gene is listed for this step.
2) Malonyl-[acp] methyl ester => 3-Ketoglutaryl-[acp] methyl ester. Malonyl-[acp] methyl ester + Malonyl-[acyl-carrier protein] <=> 3-Ketoglutaryl-[acp] methyl ester + CO2 + Acyl-carrier protein (R10115, EC 2.3.1.179). Catalysed by 3-oxoacyl-[acyl-carrier-protein] synthase II: EUTSA_v10000874mg, EUTSA_v10002523mg, EUTSA_v10007353mg, EUTSA_v10018368mg.
3) 3-Ketoglutaryl-[acp] methyl ester => 3-Hydroxyglutaryl-[acp] methyl ester. 3-Ketoglutaryl-[acp] methyl ester + NADPH + H+ <=> 3-Hydroxyglutaryl-[acp] methyl ester + NADP+ (R10116, EC 1.1.1.100). Catalysed by 3-oxoacyl-[acyl-carrier protein] reductase: EUTSA_v10008222mg, EUTSA_v10014401mg, EUTSA_v10021320mg.
4) 3-Hydroxyglutaryl-[acp] methyl ester => Enoylglutaryl-[acp] methyl ester. 3-Hydroxyglutaryl-[acp] methyl ester <=> Enoylglutaryl-[acp] methyl ester + H2O (R10117, EC 4.2.1.59). Catalysed by 3-hydroxyacyl-[acyl-carrier-protein] dehydratase: EUTSA_v10000316mg, EUTSA_v10014496mg.
5) Enoylglutaryl-[acp] methyl ester => Glutaryl-[acp] methyl ester. Enoylglutaryl-[acp] methyl ester + NADPH + H+ <=> Glutaryl-[acp] methyl ester + NADP+ (R10118, EC 1.3.1.10). Catalysed by enoyl-[acyl-carrier protein] reductase I: EUTSA_v10002561mg.
6) Glutaryl-[acp] methyl ester => 3-Ketopimeloyl-[acp] methyl ester. Glutaryl-[acp] methyl ester + Malonyl-[acyl-carrier protein] <=> 3-Ketopimeloyl-[acp] methyl ester + CO2 + Acyl-carrier protein (R10119, EC 2.3.1.179). Catalysed by 3-oxoacyl-[acyl-carrier-protein] synthase II: EUTSA_v10000874mg, EUTSA_v10002523mg, EUTSA_v10007353mg, EUTSA_v10018368mg.
7) 3-Ketopimeloyl-[acp] methyl ester => 3-Hydroxypimeloyl-[acp] methyl ester. 3-Ketopimeloyl-[acp] methyl ester + NADPH + H+ <=> 3-Hydroxypimeloyl-[acp] methyl ester + NADP+ (R10120, EC 1.1.1.100). Catalysed by 3-oxoacyl-[acyl-carrier protein] reductase: EUTSA_v10008222mg, EUTSA_v10014401mg, EUTSA_v10021320mg.
8) 3-Hydroxypimeloyl-[acp] methyl ester => Enoylpimeloyl-[acp] methyl ester. 3-Hydroxypimeloyl-[acp] methyl ester <=> Enoylpimeloyl-[acp] methyl ester + H2O (R10121, EC 4.2.1.59). Catalysed by 3-hydroxyacyl-[acyl-carrier-protein] dehydratase: EUTSA_v10000316mg, EUTSA_v10014496mg.
9) Enoylpimeloyl-[acp] methyl ester => Pimeloyl-[acyl-carrier protein] methyl ester. Enoylpimeloyl-[acp] methyl ester + NADPH + H+ <=> Pimeloyl-[acyl-carrier protein] methyl ester + NADP+ (R10122, EC 1.3.1.10). Catalysed by enoyl-[acyl-carrier protein] reductase I: EUTSA_v10002561mg.
10) Pimeloyl-[acyl-carrier protein] methyl ester => Pimeloyl-[acyl-carrier protein]. Reaction R09725. No gene is listed for this step.

[Further reactions]
- 8-Amino-7-(carboxyamino)nonanoate => Dethiobiotin. 8-Amino-7-(carboxyamino)nonanoate + ATP <=> Dethiobiotin + ADP + Orthophosphate (R12934, EC 6.3.3.3). Catalysed by bifunctional dethiobiotin synthetase / spermidine---8-amino-7-oxononanoate transaminase: EUTSA_v10012677mg.
- 8-Amino-7-oxononanoate => 7,8-Diaminononanoate. Spermidine + 8-Amino-7-oxononanoate <=> N-(3-Aminopropyl)-4-aminobutanal + 7,8-Diaminononanoate (R13517, EC 2.6.1.127). Catalysed by bifunctional dethiobiotin synthetase / spermidine---8-amino-7-oxononanoate transaminase: EUTSA_v10012677mg.
- Biotin => Biotinyl-5'-AMP. ATP + Biotin <=> Diphosphate + Biotinyl-5'-AMP (R01074, EC 6.3.4.10, 6.3.4.11, 6.3.4.15, 6.3.4.9). Catalysed by biotin---protein ligase: EUTSA_v10004827mg, EUTSA_v10027838mg.
- Biotinyl-5'-AMP => Holo-[carboxylase]. Biotinyl-5'-AMP + Apo-[carboxylase] <=> AMP + Holo-[carboxylase] (R05145, EC 6.3.4.10, 6.3.4.11, 6.3.4.15, 6.3.4.9). Catalysed by biotin---protein ligase: EUTSA_v10004827mg, EUTSA_v10027838mg.

[Modules complete in this genome]
- Biotin biosynthesis, pimeloyl-ACP/CoA => biotin (M00123)
